7,8-dihydroneopterin triphosphate biosynthesis in Acidiphilium rubrum

Class: Cofactor biosynthesis. Proteins placed by automatic annotation (unreviewed entries).

Sub-pathway: 7,8-dihydroneopterin triphosphate from GTP
Step 1 of 1: GTP cyclohydrolase I (EC 3.5.4.16). Genes: folE (SAMN05421828_10273, A0A8G2FF36)
  GTP + H2O = 7,8-dihydroneopterin 3'-triphosphate + formate + H(+) [RHEA:17473]
